# Glycine, serine and threonine metabolism - Allomeiothermus silvanus
KEGG pathway msv00260
Organism: Allomeiothermus silvanus (Prokaryotes > Bacteria > Deinococcota > Allomeiothermus)
Derived from the reference map by orthology, which does not show that the pathway is active here.
Class: Metabolism > Amino acid metabolism

Serine is derived from 3-phospho-D-glycerate, an intermediate of glycolysis, and glycine is derived from serine. Threonine is an essential amino acid, which animals cannot synthesize. In bacteria and plants, threonine is derived from aspartate.

## Threonine biosynthesis, aspartate => homoserine => threonine (module M00018, complete in this genome)
1) L-Aspartate => 4-Phospho-L-aspartate. ATP + L-Aspartate <=> ADP + 4-Phospho-L-aspartate (R00480, EC 2.7.2.4). Catalysed by aspartate kinase: Mesil_1711.
2) 4-Phospho-L-aspartate => L-Aspartate 4-semialdehyde. L-Aspartate 4-semialdehyde + Orthophosphate + NADP+ <=> 4-Phospho-L-aspartate + NADPH + H+ (R02291, EC 1.2.1.11). Catalysed by aspartate-semialdehyde dehydrogenase: Mesil_2173.
3) L-Aspartate 4-semialdehyde <=> L-Homoserine. L-Homoserine + NAD+ <=> L-Aspartate 4-semialdehyde + NADH + H+ (R01773, EC 1.1.1.3). Catalysed by homoserine dehydrogenase: Mesil_1361. Alternatively: L-Homoserine + NADP+ <=> L-Aspartate 4-semialdehyde + NADPH + H+ (R01775, EC 1.1.1.3). Catalysed by homoserine dehydrogenase: Mesil_1361.
4) L-Homoserine => O-Phospho-L-homoserine. ATP + L-Homoserine <=> ADP + O-Phospho-L-homoserine (R01771, EC 2.7.1.39). Catalysed by homoserine kinase: Mesil_0950.
5) O-Phospho-L-homoserine => L-Threonine. O-Phospho-L-homoserine + H2O <=> L-Threonine + Orthophosphate (R01466, EC 4.2.3.1). Catalysed by threonine synthase: Mesil_1360.

## Glycine cleavage system (module M00621, complete in this genome)
1) Glycine + Lipoylprotein <=> [Protein]-S8-aminomethyldihydrolipoyllysine + CO2 (R03425, EC 1.4.4.2). Catalysed by glycine cleavage system P protein (glycine dehydrogenase) subunit 1: Mesil_2003; glycine cleavage system P protein (glycine dehydrogenase) subunit 2: Mesil_2002.
2) [Protein]-S8-aminomethyldihydrolipoyllysine + Tetrahydrofolate <=> Dihydrolipoylprotein + 5,10-Methylenetetrahydrofolate + Ammonia (R04125, EC 2.1.2.10). Catalysed by glycine cleavage system T protein (aminomethyltransferase): Mesil_2005.
3) Dihydrolipoylprotein => Lipoylprotein. Dihydrolipoylprotein + NAD+ <=> Lipoylprotein + NADH + H+ (R03815, EC 1.8.1.4). Catalysed by dihydrolipoyl dehydrogenase: Mesil_1132, Mesil_1945.
4) From the substrate of step 2: Glycine + Tetrahydrofolate => Ammonia + 5,10-Methylenetetrahydrofolate. Glycine + Tetrahydrofolate + NAD+ <=> 5,10-Methylenetetrahydrofolate + Ammonia + CO2 + NADH + H+ (R01221, EC 1.4.1.27). Catalysed by glycine cleavage system P protein (glycine dehydrogenase) subunit 1: Mesil_2003; glycine cleavage system P protein (glycine dehydrogenase) subunit 2: Mesil_2002; dihydrolipoyl dehydrogenase: Mesil_1132, Mesil_1945; glycine cleavage system T protein (aminomethyltransferase): Mesil_2005; glycine cleavage system H protein: Mesil_2004.

## Betaine degradation, bacteria, betaine => pyruvate (module M00975, partly present)
1) Betaine => N,N-Dimethylglycine. Reaction R13016. No gene is listed for this step.
2) N,N-Dimethylglycine => Sarcosine. Reaction R01564 or R01565 or R13028. No gene is listed for this step.
3) Sarcosine => Glycine. Sarcosine + H2O + Oxygen <=> Glycine + Formaldehyde + Hydrogen peroxide (R00610, EC 1.5.3.1). Catalysed by sarcosine oxidase: Mesil_1596.
4) Glycine <=> L-Serine. 5,10-Methylenetetrahydrofolate + Glycine + H2O <=> Tetrahydrofolate + L-Serine (R00945, EC 2.1.2.1). Catalysed by glycine hydroxymethyltransferase: Mesil_0959.
5) L-Serine => Pyruvate. L-Serine <=> Pyruvate + Ammonia (R00220, EC 4.3.1.19). Catalysed by threonine dehydratase: Mesil_0069.

## Serine biosynthesis, glycerate-3P => serine (module M00020, partly present)
1) 3-Phospho-D-glycerate <=> 3-Phosphonooxypyruvate. 3-Phospho-D-glycerate + NAD+ <=> 3-Phosphonooxypyruvate + NADH + H+ (R01513, EC 1.1.1.95). Catalysed by D-3-phosphoglycerate dehydrogenase / 2-oxoglutarate reductase: Mesil_2386.
2) 3-Phosphonooxypyruvate <=> O-Phospho-L-serine. Reaction R04173. No gene is listed for this step.
3) O-Phospho-L-serine => L-Serine. O-Phospho-L-serine + H2O <=> L-Serine + Orthophosphate (R00582, EC 3.1.3.3). Catalysed by phosphoserine phosphatase: Mesil_1705.

## Further reactions
  L-Threonine <=> Glycine. L-Threonine <=> Glycine + Acetaldehyde (R00751, EC 4.1.2.48). Catalysed by threonine aldolase: Mesil_3186.
  Glycine <=> L-2-Amino-3-oxobutanoic acid. Acetyl-CoA + Glycine <=> CoA + L-2-Amino-3-oxobutanoic acid (R00371, EC 2.3.1.29). Catalysed by glycine C-acetyltransferase: Mesil_2957.
  Glycine <=> Glyoxylate. Glycine + 2-Oxoglutarate <=> Glyoxylate + L-Glutamate (R00372, EC 2.6.1.44). Catalysed by alanine-glyoxylate transaminase / serine-glyoxylate transaminase / serine-pyruvate transaminase: Mesil_0977.
  Glycine <=> L-Allothreonine. L-Allothreonine <=> Glycine + Acetaldehyde (R06171, EC 4.1.2.48). Catalysed by threonine aldolase: Mesil_3186.
  L-Threonine => 2-Oxobutanoate. L-Threonine <=> 2-Oxobutanoate + Ammonia (R00996, EC 4.3.1.19). Catalysed by threonine dehydratase: Mesil_0069.
  L-Serine <=> Hydroxypyruvate. L-Serine + Pyruvate <=> Hydroxypyruvate + L-Alanine (R00585, EC 2.6.1.51). Catalysed by alanine-glyoxylate transaminase / serine-glyoxylate transaminase / serine-pyruvate transaminase: Mesil_0977.
  L-Serine <=> Glycine. L-Serine + Glyoxylate <=> Hydroxypyruvate + Glycine (R00588, EC 2.6.1.45). Catalysed by alanine-glyoxylate transaminase / serine-glyoxylate transaminase / serine-pyruvate transaminase: Mesil_0977.
  L-Serine => L-Tryptophan. L-Serine + Indoleglycerol phosphate <=> L-Tryptophan + D-Glyceraldehyde 3-phosphate + H2O (R02722, EC 4.2.1.20). Catalysed by tryptophan synthase alpha chain: Mesil_1839; tryptophan synthase beta chain: Mesil_1838.
  D-Glycerate => 2-Phospho-D-glycerate. D-Glycerate + ATP <=> 2-Phospho-D-glycerate + ADP (R08572, EC 2.7.1.165). Catalysed by glycerate 2-kinase: Mesil_1425.
  2-Phospho-D-glycerate <=> 3-Phospho-D-glycerate (R01518, EC 5.4.2.12). Catalysed by 2,3-bisphosphoglycerate-independent phosphoglycerate mutase: Mesil_0081.

## Compounds on the reference map, across all species
CO2; Ammonia; Pyruvate; Glycine; Glyoxylate; L-Aspartate; L-Serine; L-Tryptophan; L-Cysteine; Tetrahydrofolate; 2-Oxobutanoate; Choline; 5,10-Methylenetetrahydrofolate; Hydroxypyruvate; L-Threonine; 3-Phospho-D-glycerate; Sarcosine; D-Glycerate; L-Homoserine; Creatine; 5-Aminolevulinate; L-Aspartate 4-semialdehyde; Methylglyoxal; Betaine aldehyde; Guanidinoacetate; 2-Phospho-D-glycerate; Betaine; D-Serine; 1,3-Diaminopropane; O-Phospho-L-serine; N,N-Dimethylglycine; O-Phospho-L-homoserine; [Protein]-S8-aminomethyldihydrolipoyllysine; Aminoacetone; Lipoylprotein; L-Cystathionine; Phosphatidylserine; Dihydrolipoylprotein; 4-Phospho-L-aspartate; (R)-1-Aminopropan-2-ol; 3-Phosphonooxypyruvate; L-2,4-Diaminobutanoate; L-2-Amino-3-oxobutanoic acid; L-Allothreonine; Ectoine; N(gamma)-Acetyldiaminobutyrate; 5-Hydroxyectoine; N(alpha)-Acetyl-L-2,4-diaminobutyrate

## Modules complete in this genome
  Threonine biosynthesis, aspartate => homoserine => threonine (M00018)
  Glycine cleavage system (M00621)

## Related pathways
  Glycolysis / Gluconeogenesis; Citrate cycle (TCA cycle); Purine metabolism; Alanine, aspartate and glutamate metabolism; Cysteine and methionine metabolism; Valine, leucine and isoleucine biosynthesis; Lysine biosynthesis; Arginine and proline metabolism; Cyanoamino acid metabolism; D-Amino acid metabolism; Glycerophospholipid metabolism; Sphingolipid metabolism; Pyruvate metabolism; Glyoxylate and dicarboxylate metabolism; Propanoate metabolism; Methane metabolism; Porphyrin metabolism; Sulfur metabolism
